Organism: Carboxydothermus hydrogenoformans Z-2901. Proteins placed by automatic annotation (unreviewed entries).

Sub-pathway: alpha-ribazole from 5,6-dimethylbenzimidazole
Step 1 of 2: nicotinate-nucleotide--dimethylbenzimidazole phosphoribosyltransferase (EC 2.4.2.21). Genes: cobT (CHY_0480, Q3AEU6)
  5,6-dimethylbenzimidazole + nicotinate beta-D-ribonucleotide = alpha-ribazole 5'-phosphate + nicotinate + H(+) [RHEA:11196]

Pathway: alpha-ribazole biosynthesis (nucleoside biosynthesis) in Carboxydothermus hydrogenoformans Z-2901.
